# Streptomycin biosynthesis - Legionella sainthelensi
KEGG pathway lsh00521
Organism: Legionella sainthelensi (Prokaryotes > Bacteria > other Gammaproteobacteria > Legionella)
Projected from a reference pathway through KEGG orthologs, so not all of it need apply to this organism.
Class: Metabolism > Biosynthesis of other secondary metabolites

Streptomycin is an aminocyclitol-aminoglycoside antibiotic produced by Streptomyces griseus. Streptomycin consists of aminocyclitol (streptidine), 6-deoxyhexose (streptose), and N-methyl-L-glucosamine moieties, which are formed by independent biosynthetic pathways. All of the moieties are derived from D-glucose. The streptidine moiety is synthesized via myo-inositol, which is then oxidized at C-1 and transaminated to give scyllo-inosamine. After phosphorylation, the compound is transamidinated by arginine. The same procedure is repeated at the C-3 position. The streptose moiety is made from D-glucose via a dTDP-glucose pathway. The exact biosynthetic route for the N-methyl-L-glucosamine moiety is unknown, though the biosynthetic gene cluster have been proposed.

dTDP-L-Rha biosynthesis, Glc-1P => dTDP-L-Rha (module M00793, complete in this genome)
1) D-Glucose 1-phosphate => dTDP-glucose. dTTP + D-Glucose 1-phosphate <=> Diphosphate + dTDP-glucose (R02328, EC 2.7.7.24). Catalysed by glucose-1-phosphate thymidylyltransferase: rfbA (CAB17_02245).
2) dTDP-glucose => dTDP-4-oxo-6-deoxy-D-glucose. dTDP-glucose <=> dTDP-4-oxo-6-deoxy-D-glucose + H2O (R06513, EC 4.2.1.46). Catalysed by dTDP-glucose 4,6-dehydratase: rfbB (CAB17_02240).
3) dTDP-4-oxo-6-deoxy-D-glucose <=> dTDP-4-dehydro-beta-L-rhamnose (R06514, EC 5.1.3.13). Catalysed by dTDP-4-dehydrorhamnose 3,5-epimerase: rfbC (CAB17_02275).
4) dTDP-4-dehydro-beta-L-rhamnose => dTDP-L-rhamnose. dTDP-L-rhamnose + NADP+ <=> dTDP-4-dehydro-beta-L-rhamnose + NADPH + H+ (R02777, EC 1.1.1.133). Catalysed by dTDP-4-dehydrorhamnose reductase: rfbD (CAB17_02270), CAB17_05245.

Further reactions
D-Glucose 1-phosphate <=> D-Glucose 6-phosphate (R08639, EC 5.4.2.2). Catalysed by phosphomannomutase / phosphoglucomutase: CAB17_01790.
1D-myo-Inositol 3-phosphate => myo-Inositol. 1D-myo-Inositol 3-phosphate + H2O <=> myo-Inositol + Orthophosphate (R01187, EC 3.1.3.25). Catalysed by myo-inositol-1(or 4)-monophosphatase: CAB17_16800.
myo-Inositol => 2,4,6/3,5-Pentahydroxycyclohexanone. myo-Inositol + NAD+ <=> 2,4,6/3,5-Pentahydroxycyclohexanone + NADH + H+ (R01183, EC 1.1.1.18). Catalysed by myo-inositol 2-dehydrogenase / D-chiro-inositol 1-dehydrogenase: iolG (CAB17_16505).
D-Glucose => D-Glucose 6-phosphate. ATP + D-Glucose <=> ADP + D-Glucose 6-phosphate (R00299, EC 2.7.1.2). Catalysed by glucokinase: glk (CAB17_00805).

Modules complete in this genome
dTDP-L-Rha biosynthesis, Glc-1P => dTDP-L-Rha (M00793)
